A0A3L6EEV4
Organism: Zea mays

Receptors in cell-cell communication lists:
- A0A317YC08: listed by PlantPhoneDB; from orthologs
- B6TM12: listed by PlantPhoneDB; from orthologs